LOC106313675 targets
Brassica oleracea, PlantRegMap

Product: myb-related protein 3R-1
Method: promoter motif matches that lie in conserved elements or pass the FunTFBS conservation filter

Targets with a functional binding site (FunTFBS) (144):
LOC106292339, LOC106292595, LOC106292868, LOC106293006, LOC106293144, LOC106293218, LOC106293362, LOC106293498, LOC106294112, LOC106294589, LOC106295121, LOC106295315, LOC106295524, LOC106295641, LOC106295945, LOC106296017, LOC106296391, LOC106298433, LOC106298488, LOC106298769, LOC106298813, LOC106299323, LOC106299645, LOC106299854, LOC106300131,
LOC106300270, LOC106300549, LOC106301756, LOC106301777, LOC106301789, LOC106302147, LOC106302233, LOC106302441, LOC106303707, LOC106304218, LOC106304279, LOC106304983, LOC106305314, LOC106306060, LOC106306139, LOC106306245, LOC106306541, LOC106306554, LOC106306776, LOC106306800, LOC106306984, LOC106307135, LOC106307303, LOC106307351, LOC106308236,
LOC106308436, LOC106309253, LOC106309676, LOC106310400, LOC106310652, LOC106311339, LOC106311646, LOC106311708, LOC106311837, LOC106311961, LOC106312034, LOC106312209, LOC106312403, LOC106313242, LOC106313275, LOC106313399, LOC106313426, LOC106313507, LOC106315171, LOC106315473, LOC106315712, LOC106315845, LOC106315941, LOC106316367, LOC106316373,
LOC106317309, LOC106317466, LOC106317947, LOC106318372, LOC106318861, LOC106318958, LOC106319167, LOC106319192, LOC106319592, LOC106319934, LOC106319936, LOC106320077, LOC106324991, LOC106325047, LOC106325122, LOC106325245, LOC106325409, LOC106326815, LOC106326985, LOC106327369, LOC106327491, LOC106327672, LOC106327714, LOC106328112, LOC106328533,
LOC106328563, LOC106328930, LOC106328940, LOC106329361, LOC106329537, LOC106329854, LOC106329855, LOC106330553, LOC106331808, LOC106332409, LOC106332412, LOC106332626, LOC106332627, LOC106333246, LOC106333754, LOC106333785, LOC106335018, LOC106335110, LOC106335123, LOC106336023, LOC106336432, LOC106337204, LOC106337618, LOC106337740, LOC106339507,
LOC106339641, LOC106339706, LOC106339967, LOC106339987, LOC106340174, LOC106341229, LOC106341286, LOC106341349, LOC106341802, LOC106342043, LOC106342998, LOC106343400, LOC106343401, LOC106343564, LOC106343883, LOC106343893, LOC106343999, LOC106344122, TRNAS-UGA

Targets with a motif in a conserved element (307):
LOC106319209, LOC106311760, LOC106299217, LOC106331636, LOC106342648, TRNAA-AGC, LOC106338468, LOC106327424, LOC106335510, LOC106343619, LOC106311473, LOC106328399, LOC106326917, LOC106301217, LOC106342592, LOC106302133, LOC106319298, LOC106299637, LOC106309597, LOC106306093, LOC106315767, LOC106323548, LOC106343854, LOC106313368, LOC106319434,
LOC106330168, LOC106329366, LOC106330109, LOC106293895, LOC106323612, LOC106327425, LOC106300488, LOC106334520, TRNAG-UCC, LOC106343055, LOC106311903, LOC106293807, LOC106296217, LOC106331528, LOC106341679, LOC106332288, LOC106326223, LOC106325249, LOC106320195, LOC106319573, LOC106325321, LOC106295619, LOC106301640, LOC106319945, LOC106310788,
LOC106327413, LOC106341527, LOC106338113, LOC106325265, LOC106307565, LOC106305586, LOC106334475, LOC106327411, LOC106317010, LOC106296656, LOC106333228, LOC106339984, LOC106340655, LOC106306706, LOC106342431, LOC106307267, LOC106327214, LOC106335224, LOC106342166, LOC106340745, LOC106295629, LOC106325962, LOC106318126, LOC106332347, LOC106312769,
LOC106296511, LOC106341991, LOC106309211, LOC106301511, LOC106322820, LOC106309094, LOC106310235, LOC106320417, LOC106335874, LOC106335636, LOC106332413, LOC106300821, LOC106332239, LOC106340349, LOC106337658, LOC106294993, LOC106304919, LOC106301681, LOC106331482, trnI, LOC106302040, LOC106317823, LOC106294091, LOC106343291, LOC106300643,
LOC106330221, LOC106305802, LOC106337259, LOC106327206, LOC106343680, LOC106319264, LOC106310548, LOC106319294, LOC106311664, LOC106342719, LOC106305728, LOC106327601, LOC106300630, LOC106311944, LOC106338149, LOC106311632, LOC106327372, LOC106331883, LOC106312258, LOC106327298, LOC106324906, LOC106325648, LOC106335365, LOC106309844, LOC106321589,
LOC106308023, LOC106331624, LOC106343116, LOC106309493, LOC106301636, LOC106316078, LOC106307430, LOC106312770, LOC106339470, LOC106295692, LOC106313176, LOC106324831, LOC106320450, LOC106313260, LOC106296926, LOC106306444, LOC106307580, LOC106306008, LOC106295316, LOC106301880, LOC106337691, LOC106340617, LOC106336488, LOC106325077, LOC106342548,
LOC106295065, LOC106344396, LOC106339226, LOC106293536, LOC106331762, LOC106313573, LOC106323066, LOC106341926, LOC106320878, LOC106307043, LOC106338999, LOC106341747, LOC106320876, LOC106331771, LOC106328882, LOC106329937, LOC106325005, LOC106298473, LOC106325792, LOC106300192, LOC106309730, LOC106293086, LOC106342596, LOC106341841, LOC106302690,
LOC106327139, LOC106309769, TRNAK-UUU, LOC106299639, LOC106340165, LOC106341862, LOC106299519, LOC106329338, LOC106292610, LOC106333565, LOC106324619, LOC106316766, LOC106297556, LOC106338968, LOC106341489, LOC106298745, LOC106292357, LOC106310670, LOC106340002, LOC106331480, LOC106323074, LOC106296859, LOC106293791, LOC106337698, LOC106342922,
LOC106304972, LOC106335662, LOC106300639, LOC106337446, LOC106300510, LOC106296760, LOC106326786, LOC106328150, LOC106301062, LOC106294831, LOC106323445, LOC106296704, LOC106327545, LOC106293555, LOC106318008, LOC106299746, LOC106296417, LOC106319210, LOC106336481, LOC106332946, LOC106342153, LOC106331307, LOC106317991, LOC106326851, LOC106341817,
LOC106313487, LOC106301433, LOC106318923, LOC106317731, LOC106341434, LOC106328669, LOC106330516, LOC106299535, LOC106304606, LOC106312713, LOC106340314, LOC106305796, LOC106322500, LOC106327299, LOC106319787, LOC106327695, LOC106300516, LOC106298946, LOC106338523, LOC106324794, LOC106313570, LOC106336344, LOC106312496, LOC106318383, LOC106325655,
LOC106293047, LOC106315591, LOC106337141, LOC106327402, LOC106326021, LOC106317999, LOC106296455, LOC106343490, LOC106328387, LOC106326439, LOC106324610, LOC106332352, LOC106318261, LOC106319381, LOC106296837, LOC106292232, LOC106300640, LOC106312128, LOC106313724, LOC106299721, LOC106319402, LOC106310005, LOC106325152, LOC106317408, LOC106328477,
LOC106317086, LOC106306936, LOC106319359, LOC106292393, LOC106340121, LOC106322769, LOC106315813, LOC106333717, LOC106326842, LOC106309424, LOC106295214, LOC106338715, LOC106311972, LOC106312376, LOC106334456, LOC106327244, LOC106303950, LOC106304948, LOC106300995, LOC106305271, LOC106335433, LOC106292966, LOC106332243, LOC106332118, LOC106334963,
LOC106315583, LOC106301295, LOC106319237, LOC106310657, LOC106338681, LOC106318083, LOC106334861
